[NiFe] hydrogenase maturation in Nitrogeniibacter mangrovi

Class: Protein modification. Proteins placed by automatic annotation (unreviewed entries).

Member. Genes: hypF (G3580_03970, A0A6C1B3T6)
  C-terminal L-cysteinyl-[HypE protein] + carbamoyl phosphate + ATP + H2O = C-terminal S-carboxamide-L-cysteinyl-[HypE protein] + AMP + phosphate + diphosphate + H(+) [RHEA:55636]
